Lipid A biosynthesis in Niabella soli DSM 19437

Genome GCF_000243115.2 (Bacteroidota); 9 of 9 orthologous groups present.

- LpxA, Acyl-[acyl carrier protein]--UDP-N-acetylglucosamine O-acyltransferase (COG1043; EC 2.3.1.129): NIASO_RS16610 (WP_008587811.1, 268 aa)
- LpxC, UDP-3-O-acyl-N-acetylglucosamine deacetylase (COG0774; EC 3.5.1.108): NIASO_RS17260 (WP_008588058.1, 467 aa)
- LpxD, UDP-3-O-[3-hydroxymyristoyl] glucosamine N-acyltransferase (COG1044; EC 2.3.1.191): NIASO_RS16695 (WP_008587845.1, 319 aa), NIASO_RS17255 (WP_008588057.1, 348 aa)
- LpxB, Lipid A disaccharide synthetase (COG0763; EC 2.4.1.182): NIASO_RS17185 (WP_008588025.1, 381 aa)
- LpxK, Tetraacyldisaccharide-1-P 4'-kinase (Lipid A 4'-kinase) (COG1663; EC 2.7.1.130): NIASO_RS04200 (WP_008583235.1, 355 aa)
- KdsA, 3-deoxy-D-manno-octulosonic acid (KDO) 8-phosphate synthase (COG2877; EC 2.5.1.55): NIASO_RS00185 (WP_008582342.1, 276 aa)
- KdsB, CMP-2-keto-3-deoxyoctulosonic acid synthetase (COG1212; EC 2.7.7.38): NIASO_RS14925 (WP_008587171.1, 242 aa)
- KdtA, 3-deoxy-D-manno-octulosonic-acid transferase (COG1519; EC 2.4.99.12;EC 2.4.99.13): NIASO_RS07175 (WP_025298776.1, 416 aa)
- LpxP, Palmitoleoyl-ACP: Kdo2-lipid-IV acyltransferase (COG1560; EC 2.3.1.242): NIASO_RS12400 (WP_008586277.1, 292 aa)
